TRNA-queuosine biosynthesis in Ruegeria atlantica

Class: tRNA modification. Proteins placed by automatic annotation (unreviewed entries).

Member: preQ1 synthase (EC 1.7.1.13). Genes: queF (RUM4293_00893, A0A0P1E3K1)
  7-aminomethyl-7-carbaguanine + 2 NADP(+) = 7-cyano-7-carbaguanine + 2 NADPH + 3 H(+) [RHEA:13409]
Member: tRNA-guanosine(34) preQ1 transglycosylase (EC 2.4.2.29). Genes: tgt (RUM4293_00239, A0A0P1E130)
  7-aminomethyl-7-carbaguanine + guanosine(34) in tRNA = 7-aminomethyl-7-carbaguanosine(34) in tRNA + guanine [RHEA:24104]
Member: S-adenosylmethionine:tRNA ribosyltransferase-isomerase (EC 2.4.99.17). Genes: queA (RUM4293_02900, A0A0P1E708)
  7-aminomethyl-7-carbaguanosine(34) in tRNA + S-adenosyl-L-methionine = epoxyqueuosine(34) in tRNA + adenine + L-methionine + 2 H(+) [RHEA:32155]
Member: epoxyqueuosine reductase (EC 1.17.99.6). Genes: queG (RUM4293_04221, A0A0P1E912)
  epoxyqueuosine(34) in tRNA + AH2 = queuosine(34) in tRNA + A + H2O [RHEA:32159]
